Glyceraldehyde-3-phosphate dehydrogenase (Glyceraldehyde-3-phosphate dehydrogenase, testis-specific, Gapdhs, UniProt Q64467)

Organism: Mus musculus
EC: 1.2.1.12
Copies in the complex: 4

Function:
May play an important role in regulating the switch between different pathways for energy production during spermiogenesis and in the spermatozoon. Required for sperm motility and male fertility.

Reactions catalysed:
D-Glyceraldehyde 3-phosphate + NAD + Phosphoric acid <=> Glyceric acid 1,3-biphosphate + NADH
D-Glyceraldehyde 3-phosphate + NAD => Glyceric acid 1,3-biphosphate + Phosphate + NADH